Organism: Glycine max
Source: MapMan bin assignment (PLAZA 5.0)

Prospindle assembly factor (2):
LOC100783702, LOC100801192

Centromere assembly maintenance (12):
- LOC100779146 (uncharacterized LOC100779146)
- LOC100793717 (kinetochore-associated protein KNL-2 homolog)
- LOC100800111 (serine/threonine-protein kinase Aurora-3)
- LOC100816990 (uncharacterized LOC100816990)
- LOC100790080 (kinetochore-associated protein KNL-2 homolog)
- LOC100807790 (uncharacterized LOC100807790)
- LOC100811872 (histone H3-like centromeric protein HTR12)
- LOC100799119 (mitotic-spindle organizing protein 1B)
- LOC100527900 (mitotic-spindle organizing protein 1B)
- LOC100775802 (serine/threonine-protein kinase Aurora-3)
- LOC100790885 (uncharacterized LOC100790885)
- Glyma.03G125300

Kinetochore proteins (12):
- Glyma.05G016300
- Glyma.18G205200
- LOC100306256 (uncharacterized LOC100306256)
- LOC100776032 (kinetochore protein SPC25 homolog)
- LOC100778037 (centromere protein C)
- LOC100791171 (kinetochore protein SPC24 homolog)
- LOC100801921 (kinetochore protein SPC25 homolog)
- LOC100804770 (kinetochore protein NDC80 homolog)
- LOC100804876 (kinetochore protein SPC25 homolog)
- LOC100815227 (kinetochore protein NUF2 homolog)
- LOC100819597 (kinetochore protein SPC25 homolog)
- LOC547764 (centromere protein C)

Microtubule destabilizing motor protein (10):
- LOC100798612 (kinesin-like protein KIN-13A)
- LOC100778915 (kinesin-like protein KIN-13A)
- LOC100800014 (kinesin-like protein KIN-13A)
- LOC100775562 (kinesin-like protein KIN-13B)
- LOC100810966 (kinesin-like protein KIN-13B)
- LOC100813698 (kinesin-like protein KIN-13B)
- LOC100783382 (kinesin-like protein KIN-13B)
- LOC100799100 (kinesin-like protein KIN-13B)
- LOC100819897 (kinesin-like protein KIN-13A)
- LOC100802651 (kinesin-like protein KIN-13B)

MapMan bin: Cell cycle organisation > mitosis and meiosis > chromosome segregation
Identifier: 13.3.2
Parent bin: Cell cycle organisation > mitosis and meiosis
Child terms with annotated genes: Cell cycle organisation > mitosis and meiosis > chromosome segregation > prospindle assembly factor (TPX2) (2); Cell cycle organisation > mitosis and meiosis > chromosome segregation > centromere assembly and maintenance (12); Cell cycle organisation > mitosis and meiosis > chromosome segregation > kinetochore proteins (12); Cell cycle organisation > mitosis and meiosis > chromosome segregation > microtubule destabilizing motor protein (Kinesin-13) (10)
